Glycolysis in Thermotalea metallivorans

Class: Carbohydrate degradation. Proteins placed by automatic annotation (unreviewed entries).

Sub-pathway: D-glyceraldehyde 3-phosphate and glycerone phosphate from D-glucose
Step 2 of 4: glucose-6-phosphate isomerase (EC 5.3.1.9). Genes: pgiB (AN619_26320, A0A140L0P2)
  alpha-D-glucose 6-phosphate = beta-D-fructose 6-phosphate [RHEA:11816]
Step 3 of 4: 6-phosphofructokinase (EC 2.7.1.11). Genes: pfkA (AN619_20300, A0A140L306)
  beta-D-fructose 6-phosphate + ATP = beta-D-fructose 1,6-bisphosphate + ADP + H(+) [RHEA:16109]

Sub-pathway: D-glyceraldehyde 3-phosphate from glycerone phosphate
Step 1 of 1: triose-phosphate isomerase (EC 5.3.1.1). Genes: tpiA (AN619_26960, A0A140L0D9)
  D-glyceraldehyde 3-phosphate = dihydroxyacetone phosphate [RHEA:18585]

Sub-pathway: pyruvate from D-glyceraldehyde 3-phosphate
Step 2 of 5: phosphoglycerate kinase (EC 2.7.2.3). Genes: pgk (AN619_26970, A0A140L0E0)
  (2R)-3-phosphoglycerate + ATP = (2R)-3-phospho-glyceroyl phosphate + ADP [RHEA:14801]
Step 3 of 5: phosphoglycerate mutase (2,3-diphosphoglycerate-dependent) (EC 5.4.2.11); phosphoglycerate mutase (2,3-diphosphoglycerate-independent) (EC 5.4.2.12). Genes: gpmI (AN619_19950, A0A140L3A0)
  (2R)-2-phosphoglycerate = (2R)-3-phosphoglycerate [RHEA:15901]
Step 4 of 5: phosphopyruvate hydratase (EC 4.2.1.11). Genes: eno (AN619_26950, A0A140L0D8)
  (2R)-2-phosphoglycerate = phosphoenolpyruvate + H2O [RHEA:10164]
Step 5 of 5: pyruvate kinase (EC 2.7.1.40). Genes: pyk (AN619_20290, A0A140L305)
  pyruvate + ATP = phosphoenolpyruvate + ADP + H(+) [RHEA:18157]
